L-cysteine biosynthesis in Tenacibaculum maritimum NCIMB 2154

Class: Amino-acid biosynthesis. Proteins placed by automatic annotation (unreviewed entries).

Sub-pathway: L-cysteine from L-serine
Step 1 of 2: serine O-acetyltransferase (EC 2.3.1.30). Genes: cysE (MARIT_2614, A0A2H1EC55)
  L-serine + acetyl-CoA = O-acetyl-L-serine + CoA [RHEA:24560]
Step 2 of 2: cysteine synthase (EC 2.5.1.47). Genes: cysM (MARIT_2615, A0A2H1ED61)
  O-acetyl-L-serine + hydrogen sulfide = L-cysteine + acetate [RHEA:14829]
